Reactions with no subsystem in Leptotrichia wadei F0279
Subsystem of AGORA2 Leptotrichia wadei F0279, a genome-scale metabolic model of Leptotrichia wadei F0279, version 2.01. It holds 1 reaction.

- 0.0030965 10-Formyltetrahydrofolate + 0.0030965 2-Demethylmenaquinone 8 + 0.0030965 5-Methyltetrahydrofolate + 0.0030965 acyl carrier protein + 0.025011 Peptidoglycan polymer (n subunits) + 0.0030965 Adenosylcobalamin + 0.42793 L-alanine + 0.0030965 S-Adenosyl-L-methionine + 0.2467 L-arginine + 0.20083 L-asparagine + 0.20083 L-aspartate + 40.1102 ATP + 0.0030965 calcium(2+) + 0.0030965 Chloride + 0.010648 cardiolipin (tetraoctadecanoyl, n-C18:0) + 0.010648 cardiolipin (14-methyl-hexadecanoyl, anteiso-C17) + 0.010648 cardiolipin (15-methyl-hexadecanoyl, iso-C17) + 0.0030965 CoA + 0.0030965 Co2+ + 0.025011 core oligosaccharide lipid A + 0.084104 CTP + 0.0030965 Cu2+ + 0.076147 L-cysteine + 0.022658 dATP + 0.0093901 dCTP + 0.0093901 dGTP + DNA replication + 0.02504 dTDP-L-rhamnose + 0.022658 dTTP + 0.0030965 FAD + 0.0030965 Fe2+ + 0.0030965 Fe3+ + 0.21909 L-glutamine + 0.21909 L-glutamate + 0.50987 Glycine + 0.0030965 Reduced glutathione + 0.13541 GTP + 35.5403 H2O + 0.079264 L-histidine + 0.2418 L-isoleucine + 0.0030965 potassium + 0.02504 KDO(2)-lipid IV(A) with laurate + 0.37539 L-leucine + 0.28544 L-lysine + 0.1278 L-methionine + 0.0030965 magnesium + 0.0030965 Mn2+ + 0.0030965 Menaquinone 8 + 0.0030965 NAD+ + 0.0030965 NADP+ + 0.010648 phosphatidylethanolamine (dioctadecanoyl, n-C18:0) + 0.010648 Phosphatidylethanolamine (14-methyl-hexadecanoyl, anteiso-C17) + 0.010648 Phosphatidylethanolamine (15-methyl-hexadecanoyl, iso-C17) + 0.010648 Phosphatidylglycerol (dioctadecanoyl, n-C18:0) + 0.010648 Phosphatidylglycerol (14-methyl-hexadecanoyl, anteiso-C17) + 0.010648 Phosphatidylglycerol (15-methyl-hexadecanoyl, iso-C17) + 0.15452 L-phenylalanine + 0.0030965 Protoheme + 0.18435 L-proline + Protein biosynthesis + 0.0030965 Putrescine + 0.0030965 Pyridoxal 5-phosphate + 0.0030965 Ubiquinone-8 + 0.0030965 Riboflavin + RNA transcription + 0.17946 L-serine + 0.0030965 Siroheme + 0.0030965 sulfate + 0.0030965 Spermidine + 0.0030965 5,6,7,8-Tetrahydrofolate + 0.0030965 Thiamine diphosphate + 0.21107 L-threonine + 0.047202 L-tryptophan + 0.12068 L-tyrosine + 0.025011 Undecaprenyl diphosphate + 0.090832 UTP + 0.35223 L-valine + 0.0030965 Zinc -> 0.025011 Peptidoglycan polymer (n-1 subunits) + 40 ADP + 0.0030965 apoprotein + Produced biomass + 0.0030965 Cobinamide + 0.0030965 5,6-Dimethylbenzimidazole + 40 H+ + 39.9969 phosphate + 0.48461 Diphosphate in the cytoplasm. bio1, no gene assigned.